Tetrahydrofolate biosynthesis in Alistipes putredinis DSM 17216

Class: Cofactor biosynthesis. Proteins placed by automatic annotation (unreviewed entries).

Sub-pathway: 2-amino-4-hydroxy-6-hydroxymethyl-7,8-dihydropteridine diphosphate from 7,8-dihydroneopterin triphosphate
Step 3 of 4: dihydroneopterin aldolase (EC 4.1.2.25). Genes: folB (ALIPUT_02364, B0MYZ5)
  7,8-dihydroneopterin = 6-hydroxymethyl-7,8-dihydropterin + glycolaldehyde [RHEA:10540]

Sub-pathway: 5,6,7,8-tetrahydrofolate from 7,8-dihydrofolate
Step 1 of 1: dihydrofolate reductase (EC 1.5.1.3). Genes: folA (ALIPUT_00912, B0MUX5)
  (6S)-5,6,7,8-tetrahydrofolate + NADP(+) = 7,8-dihydrofolate + NADPH + H(+) [RHEA:15009]

Not placed at a step:
Other members. Genes: folK (ALIPUT_02190, B0MY71)
